One subsystem of AGORA2 Parabacteroides goldsteinii CL02T12C30, a genome-scale metabolic model of Parabacteroides goldsteinii CL02T12C30, version 2.01: 16 reactions and 15 genes.
Reactions are grouped by the subsystem they have in other AGORA2 strains.

1. 1-deoxy-D-xylulose 5-phosphate synthase, EC 4.1.3.37
   Glyceraldehyde 3-phosphate + H+ + Pyruvate → CO2 + 1-deoxy-D-xylulose 5-phosphate  (cytoplasm)
   Genes: 999418.3.425.peg

2. 1-deoxy-D-xylulose reductoisomerase, reversible, EC 1.1.1.267
   1-deoxy-D-xylulose 5-phosphate + H+ + NADPH ⇌ 2-C-methyl-D-erythritol 4-phosphate + NADP+  (cytoplasm)
   Genes: HMPREF1076_RS24835 or WP_007658969.1

3. 2-C-methyl-D-erythritol 4-phosphate cytidylyltransferase, EC 2.7.7.60
   2-C-methyl-D-erythritol 4-phosphate + CTP + H+ → 4-(cytidine 5-diphospho)-2-C-methyl-D-erythritol + Diphosphate  (cytoplasm)
   Genes: HMPREF1076_RS15935 or WP_007655764.1

4. 4-(cytidine 5-diphospho)-2-C-methyl-D-erythritol kinase, EC 2.7.1.148
   4-(cytidine 5-diphospho)-2-C-methyl-D-erythritol + ATP → 2-phospho-4-(cytidine 5-diphospho)-2-C-methyl-D-erythritol + ADP + H+  (cytoplasm)
   Genes: HMPREF1076_RS17240

5. 2-C-methyl-D-erythritol 2,4-cyclodiphosphate synthase, EC 4.6.1.12
   2-phospho-4-(cytidine 5-diphospho)-2-C-methyl-D-erythritol → 2-C-methyl-D-erythritol 2,4-cyclodiphosphate + CMP  (cytoplasm)
   Genes: HMPREF1076_RS02435 or WP_009859958.1

6. 2C-methyl-D-erythritol 2,4 cyclodiphosphate dehydratase, EC 1.17.7.1
   2-C-methyl-D-erythritol 2,4-cyclodiphosphate + NADH → 1-hydroxy-2-methyl-2-(E)-butenyl 4-diphosphate + H2O + NAD+  (cytoplasm)
   Genes: HMPREF1076_RS03320

7. 1-hydroxy-2-methyl-2-(E)-butenyl 4-diphosphate reductase (dmpp), EC 1.17.1.2
   1-hydroxy-2-methyl-2-(E)-butenyl 4-diphosphate + H+ + NADH → Dimethylallyl diphosphate + H2O + NAD+  (cytoplasm)
   Genes: WP_007654875.1 or HMPREF1076_RS13280

8. 4-hydroxy-3-methylbut-2-enyl diphosphate reductase (NADP), reversible, EC 1.17.1.2
   1-hydroxy-2-methyl-2-(E)-butenyl 4-diphosphate + H+ + NADPH ⇌ Dimethylallyl diphosphate + H2O + NADP+  (cytoplasm)
   Genes: WP_007654875.1 or HMPREF1076_RS13280

9. dimethylallyl-diphosphate:leachianone-G 2-dimethylallyltransferase
   Dimethylallyl diphosphate + Leachianone G ⇌ Diphosphate + Sophoraflavanone G  (cytoplasm)
   Genes: HMPREF1076_RS07770 or HMPREF1076_RS10555

10. dimethylallyl-diphosphate:naringenin 8-dimethylallyltransferase
   Dimethylallyl diphosphate + Naringenin ⇌ Flavaprenin + Diphosphate  (cytoplasm)
   Genes: HMPREF1076_RS24315

11. 1-hydroxy-2-methyl-2-(E)-butenyl 4-diphosphate reductase (ipdp), EC 1.17.1.2
   1-hydroxy-2-methyl-2-(E)-butenyl 4-diphosphate + H+ + NADH → H2O + Isopentenyl diphosphate + NAD+  (cytoplasm)
   Genes: HMPREF1076_RS13280 or WP_007654875.1

12. all-trans-Heptaprenyltransferase, EC 2.5.1.90
   all-trans-Heptaprenyl diphosphate + Isopentenyl diphosphate → all-trans-Octaprenyl diphosphate + Diphosphate  (cytoplasm)

13. trans-hexaprenyltranstransferase, EC 2.5.1.30
   all-trans-Hexaprenyl diphosphate + Isopentenyl diphosphate → all-trans-Heptaprenyl diphosphate + Diphosphate  (cytoplasm)

14. Hexaprenyl-pyrophosphate-synthase, EC 2.5.1.83
   Farnesyl diphosphate + 3 Isopentenyl diphosphate → all-trans-Hexaprenyl diphosphate + 3 Diphosphate  (cytoplasm)

15. isopentenyl-diphosphateNAD(P)+ oxidoreductase, EC 1.17.1.2
   1-hydroxy-2-methyl-2-(E)-butenyl 4-diphosphate + H+ + NADPH → H2O + Isopentenyl diphosphate + NADP+  (cytoplasm)
   Genes: WP_007654875.1 or HMPREF1076_RS13280

16. S-prenyl-L-cysteine:oxygen oxidoreductase
   H2O + O2 + Prenyl-L-cysteine → L-cysteine + Hydrogen peroxide + Prenal  (cytoplasm)
   Genes: msrA [WP_007658235.1]

Genes: HMPREF1076_RS17240, WP_007654875.1, HMPREF1076_RS13280, HMPREF1076_RS24835, WP_007658969.1, 999418.3.425.peg, HMPREF1076_RS07770, HMPREF1076_RS10555, HMPREF1076_RS03320, HMPREF1076_RS02435, WP_009859958.1, HMPREF1076_RS15935, WP_007655764.1, HMPREF1076_RS24315, msrA

Subsystem: Terpenoid backbone biosynthesis